Cell cycle organisation > cytokinesis > phragmoplast disassembly > Katanin ATP-dependent microtubule severing complex > regulatory component
Davidia involucrata, MapMan bin assignment (PLAZA 5.0)

Identifier: 13.4.4.2.2
Parent bin: Cell cycle organisation > cytokinesis > phragmoplast disassembly > Katanin ATP-dependent microtubule severing complex

Genes assigned to this bin (4):
Dinv11939, Dinv17664, Dinv39788, Dinv40517
